A KEGG organism pathway
Organism: Actinoplanes ianthinogenes (Prokaryotes > Bacteria > Actinomycetota > Actinoplanes)
The steps and any description are KEGG's general ones. This genome's genes are matched to them by orthology.

Genes:
- mcr (Aiant_70950): CoA transferase [K01796; EC 5.1.99.4]
- Aiant_14610: acyl-CoA oxidase [K00232; EC 1.3.3.6]
- fadD_1 (Aiant_09710): long-chain-fatty-acid--CoA ligase [K01897; EC 6.2.1.3]
- Aiant_09860: AMP-dependent synthetase [K01897; EC 6.2.1.3]
- Aiant_18650: putative acyl-CoA ligase [K01897; EC 6.2.1.3]
- Aiant_35210: AMP-dependent synthetase [K01897; EC 6.2.1.3]
- fadD_2 (Aiant_37250): long-chain acyl-CoA synthetase [K01897; EC 6.2.1.3]
- Aiant_61260: AMP-dependent synthetase [K01897; EC 6.2.1.3]
- nudC (Aiant_34590): NADH pyrophosphatase [K03426; EC 3.6.1.22]
- aao_1 (Aiant_29890): putative D-amino-acid oxidase [K00273; EC 1.4.3.3]
- aao_2 (Aiant_29900): putative D-amino-acid oxidase [K00273; EC 1.4.3.3]
- icd1 (Aiant_50620): isocitrate dehydrogenase [NADP] [K00031; EC 1.1.1.42]
- Aiant_43100: hydroxymethylglutaryl-CoA lyase [K01640; EC 4.1.3.4]
- Aiant_76610: catalase [K03781; EC 1.11.1.6]
- Aiant_62490: hypothetical protein [K04565; EC 1.15.1.1]

The pathway described above: Peroxisome - Actinoplanes ianthinogenes
KEGG pathway aih04146
Class: Cellular Processes > Transport and catabolism
